Organism: Lupinus albus
Source: MapMan bin assignment (PLAZA 5.0)

Feruroyl-coenzyme A transferase (4):
Lalb_Chr08g0237351, Lalb_Chr22g0360201, Lalb_Chr00c01g0403861, Lalb_Chr12g0202331

MapMan bin: Cell wall organisation > cutin and suberin > alkyl-hydrocinnamate biosynthesis
Identifier: 21.9.2
Parent bin: Cell wall organisation > cutin and suberin
Child terms with annotated genes: Cell wall organisation > cutin and suberin > alkyl-hydrocinnamate biosynthesis > feruroyl-coenzyme A transferase (4)
